Organism: Marinitoga piezophila KA3. Proteins placed by automatic annotation (unreviewed entries).

Sub-pathway: L-leucine from 3-methyl-2-oxobutanoate
Step 2 of 4: 3-isopropylmalate dehydratase (EC 4.2.1.33). Genes: leuD (Marpi_1975, H2J6S2), leuC (Marpi_1976, H2J6S3)
  (2R,3S)-3-isopropylmalate = (2S)-2-isopropylmalate [RHEA:32287]

Pathway: L-leucine biosynthesis (amino-acid biosynthesis) in Marinitoga piezophila KA3.
